Cell wall organisation > lignin > monolignol biosynthesis > Cyt-P450 hydroxylase electron supply > NADPH:cytochrome P450 reductase (ATR)
Solanum lycopersicum, MapMan bin assignment (MapMan store resource 539)

Identifier: 21.6.1.10.1
Parent bin: Cell wall organisation > lignin > monolignol biosynthesis > Cyt-P450 hydroxylase electron supply

Genes assigned to this bin (2):
- LOC101247036 (NADPH--cytochrome P450 reductase)
- LOC101256479 (NADPH--cytochrome P450 reductase)
